A KEGG organism pathway
Organism: Yarrowia lipolytica (Eukaryotes > Fungi > Ascomycetes > Dipodascomycetes)
Projected from a reference pathway through KEGG orthologs, so not all of it need apply to this organism.

## Reaction sequence 1
(1) Glycine => 5-Aminolevulinate. Succinyl-CoA + Glycine <=> 5-Aminolevulinate + CoA + CO2 (R00830, EC 2.3.1.37). Catalysed by 5-aminolevulinate synthase: YALI2_C00102g (2909236).
(2) 5-Aminolevulinate => Porphobilinogen. 2 5-Aminolevulinate <=> Porphobilinogen + 2 H2O (R00036, EC 4.2.1.24). Catalysed by porphobilinogen synthase: YALI2_E01103g (2908950).
(3) Porphobilinogen => Hydroxymethylbilane. 4 Porphobilinogen + H2O <=> Hydroxymethylbilane + 4 Ammonia (R00084, EC 2.5.1.61). Catalysed by hydroxymethylbilane synthase: YALI2_E00975g (2908935).
(4) Hydroxymethylbilane => Uroporphyrinogen III. Hydroxymethylbilane <=> Uroporphyrinogen III + H2O (R03165, EC 4.2.1.75). Catalysed by uroporphyrinogen-III synthase: YALI2_F00791g (2908703).
(5) Uroporphyrinogen III => Coproporphyrinogen III. Uroporphyrinogen III <=> Coproporphyrinogen III + 4 CO2 (R03197, EC 4.1.1.37). Catalysed by uroporphyrinogen decarboxylase: YALI2_C01178g (2909112).
(6) Coproporphyrinogen III => Protoporphyrinogen IX. Coproporphyrinogen III + Oxygen <=> Protoporphyrinogen IX + 2 CO2 + 2 H2O (R03220, EC 1.3.3.3). Catalysed by coproporphyrinogen III oxidase: YALI2_E01159g (2911456).
(7) Protoporphyrinogen IX => Protoporphyrin. Protoporphyrinogen IX + 3 Oxygen <=> Protoporphyrin + 3 Hydrogen peroxide (R03222, EC 1.3.3.4). Catalysed by protoporphyrinogen/coproporphyrinogen III oxidase: YALI2_D00489g (2910274).
(8) Protoporphyrin => Heme. Protoporphyrin + Fe2+ <=> Heme + 2 H+ (R00310, EC 4.98.1.1). Catalysed by protoporphyrin/coproporphyrin ferrochelatase: YALI2_F00601g (2907673).

## Reaction sequence 2 (genes listed for only part of it)
(1) L-Glutamyl-tRNA(Glu) => (S)-4-Amino-5-oxopentanoate. Reaction R04109. No gene is listed for this step.
(2) (S)-4-Amino-5-oxopentanoate => 5-Aminolevulinate. Reaction R02272. No gene is listed for this step.
(3) 5-Aminolevulinate => Porphobilinogen. Reaction R00036 (YALI2_E01103g), as in step 2 of reaction sequence 1.
(4) Porphobilinogen => Hydroxymethylbilane. Reaction R00084 (YALI2_E00975g), as in step 3 of reaction sequence 1.
(5) Hydroxymethylbilane => Uroporphyrinogen III. Reaction R03165 (YALI2_F00791g), as in step 4 of reaction sequence 1.
(6) Uroporphyrinogen III => Precorrin 2. 2 S-Adenosyl-L-methionine + Uroporphyrinogen III <=> 2 S-Adenosyl-L-homocysteine + Precorrin 2 (R03194, EC 2.1.1.107). Catalysed by uroporphyrin-III C-methyltransferase: YALI2_A00671g (2905815).
(7) Precorrin 2 => Sirohydrochlorin. Precorrin 2 + NAD+ <=> Sirohydrochlorin + NADH + H+ (R03947, EC 1.3.1.76). Catalysed by precorrin-2 dehydrogenase / sirohydrochlorin ferrochelatase: YALI2_E01532g (2912753).
(8) Sirohydrochlorin => Siroheme. Siroheme + 2 H+ <=> Fe2+ + Sirohydrochlorin (R02864, EC 4.99.1.4). Catalysed by precorrin-2 dehydrogenase / sirohydrochlorin ferrochelatase: YALI2_E01532g.

## Reaction sequence 3 (genes listed for only part of it)
(1) L-Glutamyl-tRNA(Glu) => (S)-4-Amino-5-oxopentanoate. Reaction R04109. No gene is listed for this step.
(2) (S)-4-Amino-5-oxopentanoate => 5-Aminolevulinate. Reaction R02272. No gene is listed for this step.
(3) 5-Aminolevulinate => Porphobilinogen. Reaction R00036 (YALI2_E01103g), as in step 2 of reaction sequence 1.
(4) Porphobilinogen => Hydroxymethylbilane. Reaction R00084 (YALI2_E00975g), as in step 3 of reaction sequence 1.
(5) Hydroxymethylbilane => Uroporphyrinogen III. Reaction R03165 (YALI2_F00791g), as in step 4 of reaction sequence 1.
(6) Uroporphyrinogen III => Coproporphyrinogen III. Reaction R03197 (YALI2_C01178g), as in step 5 of reaction sequence 1.
(7) Coproporphyrinogen III => Coproporphyrin III. Coproporphyrinogen III + 3 Oxygen <=> Coproporphyrin III + 3 Hydrogen peroxide (R04178, EC 1.3.3.15). Catalysed by protoporphyrinogen/coproporphyrinogen III oxidase: YALI2_D00489g.
(8) Coproporphyrin III => Fe-coproporphyrin III. Fe-coproporphyrin III + 2 H+ <=> Coproporphyrin III + Fe2+ (R11329, EC 4.99.1.9). Catalysed by protoporphyrin/coproporphyrin ferrochelatase: YALI2_F00601g.
(9) Fe-coproporphyrin III => Heme. Reaction R11522. No gene is listed for this step.

## Further reactions
- L-Glutamate => L-Glutamyl-tRNA(Glu). tRNA(Glu) + L-Glutamate + ATP <=> L-Glutamyl-tRNA(Glu) + Diphosphate + AMP (R05578, EC 6.1.1.17). Catalysed by glutamyl-tRNA synthetase: YALI2_E01190g (2911615), YALI2_E00359g (2911691).
- Uroporphyrinogen I => Coproporphyrinogen I. Uroporphyrinogen I <=> Coproporphyrinogen I + 4 CO2 (R04972, EC 4.1.1.37). Catalysed by uroporphyrinogen decarboxylase: YALI2_C01178g.
- Heme => Cytochrome c. Cytochrome c <=> Apocytochrome c + Heme (R02480, EC 4.4.1.17). Catalysed by cytochrome c heme-lyase: YALI2_B00119g (2909518), YALI2_E00141g (2912385).
- Heme => Heme O. Heme + H2O + trans,trans-Farnesyl diphosphate <=> Heme O + Diphosphate (R07411, EC 2.5.1.141). Catalysed by heme o synthase: YALI2_E00704g (2908754).
- Heme O => Heme A. Heme O + H2O + 2 Acceptor <=> Heme A + 2 Reduced acceptor (R07412, EC 1.17.99.9). Catalysed by heme a synthase: YALI2_E01016g (2908472).

## Compounds on the reference map, across all species
L-Glutamate; Heme; Glycine; L-Threonine; Cobamide coenzyme; 5-Aminolevulinate; Bilirubin; Biliverdin; Cytochrome c; Cob(II)alamin; Siroheme; Cob(I)alamin; Porphobilinogen; Aquacob(III)alamin; Hydroxymethylbilane; Uroporphyrinogen III; Protoporphyrinogen IX; Hemoglobin; Chlorophyllide; Protoporphyrin; Precorrin 2; Uroporphyrin III; 4,5-Dioxopentanoate; Cyanocobalamin; Protochlorophyllide; L-Glutamyl-tRNA(Glu); Transferrin[Fe(II)]2; Dimethylbenzimidazole; Transferrin[Fe(III)]2; (R)-1-Aminopropan-2-ol; Coproporphyrinogen III; Aminoimidazole ribotide; Magnesium protoporphyrin; (S)-4-Amino-5-oxopentanoate; D-1-Aminopropan-2-ol O-phosphate; Magnesium protoporphyrin monomethyl ester; N1-(5-Phospho-alpha-D-ribosyl)-5,6-dimethylbenzimidazole; Chlorophyll a; Chlorophyll b; Uroporphyrinogen I; Uroporphyrin I; Coproporphyrinogen I; Coproporphyrin I; Coproporphyrin III; Precorrin 3A; Cobyrinate; Cobinamide; alpha-Ribazole; Coenzyme F430; Sirohydrochlorin; Apoferritin; Apotransferrin; Oxyhemoglobin; Myoglobin; Cytochrome a; Catalase; Peroxidase; (3Z)-Phycocyanobilin; Bilirubin beta-diglucuronide; L-Urobilinogen; I-Urobilinogen; D-Urobilinogen; L-Urobilin; Urobilin; D-Urobilin; Pheophytin a; Bacteriopheophytin; (3Z)-Phycoerythrobilin; (3Z)-Phytochromobilin; Precorrin 6Y; Precorrin 6X; Hydrogenobyrinate; Precorrin 3B; Precorrin 4; Precorrin 8X; Precorrin 5; Hydrogenobyrinate a,c diamide; Cob(II)yrinate a,c diamide; Cob(I)yrinate a,c diamide; Adenosyl cobyrinate a,c diamide; Adenosyl cobyrinate hexaamide; Adenosyl cobinamide; Adenosyl cobinamide phosphate; Adenosine-GDP-cobinamide; Bacteriochlorophyll a; Bacteriochlorophyll b; Cobalt-sirohydrochlorin; Cobalt-precorrin 4; Cobalt-precorrin 6; Cobalt-dihydro-precorrin 6; Cobalt-precorrin 8; 15,16-Dihydrobiliverdin; 13(1)-Hydroxy-magnesium-protoporphyrin IX 13-monomethyl ester; 13(1)-Oxo-magnesium-protoporphyrin IX 13-monomethyl ester; Divinylprotochlorophyllide; Divinyl chlorophyllide a; Divinylchlorophyll a; Zn-Bacteriochlorophyll a; L-Threonine O-3-phosphate; Fe2+; Fe3+; Heme A; Heme O; Cobalt-precorrin 5A; Cobalt-precorrin 5B; Cobalt-precorrin 7; 7(1)-Hydroxychlorophyllide a; Chlorophyllide b; Cobalt-factor III; Pheophorbide a; Red chlorophyll catabolite; Pyropheophorbide a; Primary fluorescent chlorophyll catabolite; 7(1)-Hydroxychlorophyll a; 3-Vinylbacteriochlorophyllide a; 3-Hydroxyethylbacteriochlorophyllide a; 3-Hydroxyethylchlorophyllide a; Bacteriochlorophyllide a; Bacteriochlorophyllide b; 8-Ethyl-12-methyl-3-vinylbacteriochlorophyllide d; Bacteriochlorophyllide d; Bacteriochlorophyllide c; Bacteriochlorophyll d; Bacteriochlorophyll c; Ferritin; 5-Oxo-delta-bilirubin; Geranylgeranyl bacteriochlorophyllide a; Fe-coproporphyrin III; 8,12-Diethyl-3-vinylbacteriochlorophyllide d; 12-Ethyl-8-propyl-3-vinylbacteriochlorophyllide d; 12-Ethyl-8-isobutyl-3-vinylbacteriochlorophyllide d; 8-Ethyl-12-methylbacteriochlorophyllide d; 8,12-Diethylbacteriochlorophyllide d; 12-Ethyl-8-propylbacteriochlorophyllide d; 12-Ethyl-8-isobutylbacteriochlorophyllide d; Geranylgeranyl bacteriochlorophyllide b; Nickel-sirohydrochlorin; Nickel-sirohydrochlorin a,c-diamide; 15,17(3)-Seco-F430-17(3)-acid; Bacteriochlorophyllide e; Biliverdin-IX-delta; Biliverdin-IX-beta; 5-Hydroxybenzimidazole; 12,18-Didecarboxysiroheme; Dihydro-heme d1; Heme d1; 5-Methoxybenzimidazole; 5-Methoxy-6-methylbenzimidazole

The pathway described above: Porphyrin metabolism - Yarrowia lipolytica
KEGG pathway yli00860
Class: Metabolism > Metabolism of cofactors and vitamins

Porphyrins are a group of chemical compounds with the backbone ring structure consisting of four linked pyrrole units. Metal complexes of porphyrins, as well as those of corrinoids with the one-carbon shorter ring structure, play important biological roles. They include iron-containing heme, magnesium-containing chlorophyll, nickel-containing coenzyme F430 and cobalt-containing cobamide (such as vitamin B12 coenzyme) as shown in this map.

## Modules complete in this genome
- Heme biosynthesis, animals and fungi, glycine => heme (M00868)

## Related pathways
- Purine metabolism; Alanine, aspartate and glutamate metabolism; Glycine, serine and threonine metabolism; Riboflavin metabolism
